Dhtkd1
Organism: Rattus norvegicus (translated from human by orthology)
Identifier: Q4KLP0
Protein name: 2-oxoadipate dehydrogenase complex component E1

Regulation collected from pathway and interaction resources:
Foxp3 regulates transcription of Dhtkd1 [HTRIdb; PMID 20554955]